Spermidine biosynthesis in Acetatifactor muris

Class: Amine and polyamine biosynthesis. Proteins placed by automatic annotation (unreviewed entries).

Sub-pathway: spermidine from putrescine
Step 1 of 1: spermidine synthase (EC 2.5.1.16). Genes: speE (AMURIS_01538, A0A2K4ZEE8)
  S-adenosyl 3-(methylsulfanyl)propylamine + putrescine = S-methyl-5'-thioadenosine + spermidine + H(+) [RHEA:12721]
